Organism: Aquibium microcysteis NIBR3, genome GCF_014495845.1 (Alphaproteobacteria); 15 of 15 orthologous groups of one pathway present.

- NuoB, NADH:ubiquinone oxidoreductase 20 kD subunit (chain B) or related Fe-S oxidoreductase (COG0377; EC 7.1.1.2): IAI54_RS07740 (WP_187971796.1, 193 aa)
  a ubiquinone + NADH + 5 H(+)(in) = a ubiquinol + NAD(+) + 4 H(+)(out)
- NuoD, NADH:ubiquinone oxidoreductase 49 kD subunit (chain D) (COG0649; EC 7.1.1.2): IAI54_RS07720 (WP_187971792.1, 396 aa)
  a ubiquinone + NADH + 5 H(+)(in) = a ubiquinol + NAD(+) + 4 H(+)(out)
- NuoK, NADH:ubiquinone oxidoreductase subunit 11 or 4L (chain K) (COG0713; EC 7.1.1.2): IAI54_RS06950 (WP_187971650.1, 102 aa)
  a ubiquinone + NADH + 5 H(+)(in) = a ubiquinol + NAD(+) + 4 H(+)(out)
- NuoA, NADH:ubiquinone oxidoreductase subunit 3 (chain A) (COG0838; EC 7.1.1.2): IAI54_RS07745 (WP_187971797.1, 121 aa)
  a ubiquinone + NADH + 5 H(+)(in) = a ubiquinol + NAD(+) + 4 H(+)(out)
- NuoJ, NADH:ubiquinone oxidoreductase subunit 6 (chain J) (COG0839; EC 7.1.1.2): IAI54_RS06955 (WP_187971651.1, 206 aa)
  a ubiquinone + NADH + 5 H(+)(in) = a ubiquinol + NAD(+) + 4 H(+)(out)
- NuoC, NADH:ubiquinone oxidoreductase 27 kD subunit (chain C) (COG0852; EC 7.1.1.2): IAI54_RS07730 (WP_187971794.1, 199 aa)
  a ubiquinone + NADH + 5 H(+)(in) = a ubiquinol + NAD(+) + 4 H(+)(out)
- NuoH, NADH:ubiquinone oxidoreductase subunit 1 (chain H) (COG1005; EC 7.1.1.2): IAI54_RS06970 (WP_187971654.1, 348 aa)
  a ubiquinone + NADH + 5 H(+)(in) = a ubiquinol + NAD(+) + 4 H(+)(out)
- NuoN, NADH:ubiquinone oxidoreductase subunit 2 (chain N) (COG1007; EC 7.1.1.2): IAI54_RS06935 (WP_187971647.1, 478 aa)
  a ubiquinone + NADH + 5 H(+)(in) = a ubiquinol + NAD(+) + 4 H(+)(out)
- NuoM, NADH:ubiquinone oxidoreductase subunit 4 (chain M) (COG1008; EC 7.1.1.2): IAI54_RS06940 (WP_187971648.1, 505 aa)
  a ubiquinone + NADH + 5 H(+)(in) = a ubiquinol + NAD(+) + 4 H(+)(out)
- NuoL, Membrane H+-translocase/NADH:ubiquinone oxidoreductase subunit 5 (chain L)/Multisubunit Na+/H+ antiporter, MnhA subunit (COG1009; EC 7.1.1.2): IAI54_RS03365 (WP_187971016.1, 771 aa), IAI54_RS06945 (WP_187971649.1, 664 aa), IAI54_RS27255 (WP_187970160.1, 781 aa), IAI54_RS28775 (WP_187970429.1, 518 aa)
  a ubiquinone + NADH + 5 H(+)(in) = a ubiquinol + NAD(+) + 4 H(+)(out)
- NuoG, NADH dehydrogenase/NADH:ubiquinone oxidoreductase 75 kD subunit (chain G) (COG1034; EC 7.1.1.2): IAI54_RS06975 (WP_187971655.1, 693 aa)
  a ubiquinone + NADH + 5 H(+)(in) = a ubiquinol + NAD(+) + 4 H(+)(out)
- NuoI, Formate hydrogenlyase subunit 6/NADH:ubiquinone oxidoreductase 23 kD subunit (chain I) (COG1143; EC 7.1.1.2): IAI54_RS06960 (WP_187971652.1, 163 aa), IAI54_RS12625 (WP_187972666.1, 114 aa)
  a ubiquinone + NADH + 5 H(+)(in) = a ubiquinol + NAD(+) + 4 H(+)(out)
- NuoF, NADH:ubiquinone oxidoreductase, NADH-binding 51 kD subunit (chain F) (COG1894; EC 7.1.1.2): IAI54_RS06985 (WP_187971657.1, 434 aa), IAI54_RS08910 (WP_187972007.1, 518 aa)
  a ubiquinone + NADH + 5 H(+)(in) = a ubiquinol + NAD(+) + 4 H(+)(out)
- NuoE, NADH:ubiquinone oxidoreductase 24 kD subunit (chain E) (COG1905; EC 7.1.1.2): IAI54_RS06995 (WP_187971659.1, 418 aa), IAI54_RS08915 (WP_187972008.1, 157 aa)
  a ubiquinone + NADH + 5 H(+)(in) = a ubiquinol + NAD(+) + 4 H(+)(out)
- NDUFA12, NADH:ubiquinone oxidoreductase NDUFA12 subunit (Leigh syndrome) (COG3761): IAI54_RS02995 (WP_187970946.1, 132 aa)

Pathway or system: NADH dehydrogenase.
